Riboflavin biosynthesis in Derxia gummosa DSM 723

Class: Cofactor biosynthesis. Proteins placed by automatic annotation (unreviewed entries).

Sub-pathway: 5-amino-6-(D-ribitylamino)uracil from GTP
Step 2 of 4: diaminohydroxyphosphoribosylaminopyrimidine deaminase (EC 3.5.4.26); 5-amino-6-(5-phosphoribosylamino)uracil reductase (EC 1.1.1.193). Genes: ribD (A0A8B6X1W3)
  2,5-diamino-6-hydroxy-4-(5-phosphoribosylamino)-pyrimidine + H2O + H(+) = 5-amino-6-(5-phospho-D-ribosylamino)uracil + NH4(+) [RHEA:21868]
  5-amino-6-(5-phospho-D-ribitylamino)uracil + NADP(+) = 5-amino-6-(5-phospho-D-ribosylamino)uracil + NADPH + H(+) [RHEA:17845]

Sub-pathway: riboflavin from 2-hydroxy-3-oxobutyl phosphate and 5-amino-6-(D-ribitylamino)uracil
Step 1 of 2: 6,7-dimethyl-8-ribityllumazine synthase (EC 2.5.1.78). Genes: ribH (A0A8B6X8N1)
  (2S)-2-hydroxy-3-oxobutyl phosphate + 5-amino-6-(D-ribitylamino)uracil = 6,7-dimethyl-8-(1-D-ribityl)lumazine + phosphate + 2 H2O + H(+) [RHEA:26152]

Not placed at a step:
Other members. Genes: A0A8B6XAI7
